1870995.7 (emmamglass/ProbioticsAndWomensHealth): Starch and sucrose metabolism
Organism: Actinotignum timonense
11 reactions and 20 genes.
The model file names no subsystems; reactions are grouped by the subsystem or pathway that their identifiers have in BiGG, VMH, KEGG or MetaCyc, so a group may be only a fragment of its pathway.
Gene identifiers with a prefix, such as iva:Isova_2287, appear to be sequence matches in KEGG and can belong to other species.

- D-Glucoside + H2O <-> D-Glucose + ROH in the cytosol. D-Glucoside glucohydrolase (EC 3.2.1.21), encoded by iva:Isova_2287 or psei:GCE65_08370 or cet:B8281_04585.
- CELB + H2O <-> 2 beta-D-Glucose in the cytosol. Cellobiose Glucohydrolase (EC 3.2.1.21), encoded by iva:Isova_2287 or psei:GCE65_08370 or cet:B8281_04585.
- beta-D-Glucose 1-phosphate <-> beta-D-Glucose 6-phosphate in the cytosol. beta-D-Glucose 1-phosphate 1,6-phosphomutase (EC 5.4.2.6), encoded by tbh:Tbon_00840.
- Maltose + H2O <-> 2 ALPHA-D-GLUCOSE in the cytosol. maltose glucohydrolase (EC 3.2.1.20), encoded by asg:FB03_05870 or ane:AN27039_2097 or saca:FFV09_16835 or asg:FB03_08535.
- H2O + Sucrose <-> FRUCTOSE + ALPHA-D-GLUCOSE in the cytosol. R06088 (EC 3.2.1.20, 3.2.1.26, 3.2.1.48), encoded by asg:FB03_05870 or ane:AN27039_2097 or saca:FFV09_16835 or asg:FB03_08775 or asg:FB03_00225 or asg:FB03_08535.
- ATP + FRUCTOSE <-> ADP + H+ + 6-O-phosphonato-beta-D-fructofuranose in the cytosol. Hexokinase (EC 2.7.1.1, 2.7.1.4), encoded by asg:FB03_04480 or asg:FB03_00725 or asg:FB03_08705.
- Maltose <-> TRHL in the cytosol. Maltose alpha-D-glucosylmutase (EC 5.4.99.16), encoded by asg:FB03_08570.
- Amylose + Glucose-1-phosphate <-> Phosphate + Starch in the cytosol. 1,4-alpha-D-Glucan:orthophosphate alpha-D-glucosyltransferase (EC 2.4.1.1), encoded by bfa:Bfae_06650 or mick:B1A86_00005805 or asg:FB03_00215 or asg:FB03_05840.
- 6-Phosphosucrose + H2O <-> D-glucose-6-phosphate + D-Fructose in the cytosol. Beta-Fructofuranosidase (EC 3.2.1.26), encoded by asg:FB03_08775 or asg:FB03_00225.
- ATP + Maltose <-> 4-O-alpha-D-glucopyranosyl-1-O-phosphonato-alpha-D-glucopyranose + ADP + H+ in the cytosol. ATP:alpha-maltose 1-phosphotransferase (EC 2.7.1.175), encoded by tpyo:X956_07825.
- ATP + Glucose-1-phosphate -> ADPglucose + PPi in the cytosol. Adenosine Diphosphate Glucose Pyrophosphorylase (EC 2.7.7.27), encoded by asg:FB03_01805.